# External stimuli response > drought > stomatal closure signalling > histone methylase (CAU1/PRMT5)

Organism: Citrus clementina
Source: MapMan bin assignment (PLAZA 5.0)

Genes assigned to this bin (1):
- LOC18053925 (protein arginine N-methyltransferase 1.5)

Identifier: 26.5.1.1
Parent bin: External stimuli response > drought > stomatal closure signalling
